MapMan bin: DNA damage response > nucleotide excision repair (NER) > multi-functional TFIIh complex > core module > subunit TFB5
Species: Lotus japonicus
Database: MapMan bin assignment (PLAZA 5.0)
Identifier: 14.6.3.2.7
Parent bin: DNA damage response > nucleotide excision repair (NER) > multi-functional TFIIh complex > core module

Genes assigned to this bin (2):
- Lj4g0021147
- Lj4g0007995
